Organism: Elaeis guineensis
Source: MapMan bin assignment (PLAZA 5.0)

Genes assigned to this bin (1):
- p5.00_sc00083_p0039

MapMan bin: Photosynthesis > calvin cycle > ribulose-1,5-bisphosphat carboxylase/oxygenase (RuBisCo) activity > RuBisCo regulation > rbcL-mRNA stability factor (MRL1)
Identifier: 1.2.1.3.5
Parent bin: Photosynthesis > calvin cycle > ribulose-1,5-bisphosphat carboxylase/oxygenase (RuBisCo) activity > RuBisCo regulation
